EMBL GEMs Magnetospirillum moscoviense BB 1: Cysteine Metabolism
Organism: Magnetospirillum moscoviense BB 1
11 reactions and 19 genes.
The model file names no subsystems; reactions are grouped by the subsystem or pathway that their identifiers have in BiGG, VMH, KEGG or MetaCyc, so a group may be only a fragment of its pathway.

1. Alanyl aminopeptidase (cys-gly) (AMPTASECG), EC 3.4.13.18
   Cys-Gly + H2O → L-Cysteine + Glycine  (cytosol)
   Genes: WP_068497368.1 or WP_068499628.1 or WP_068499823.1

2. Cysteine Desulfhydrase (CYSDS), EC 4.4.1.8
   L-Cysteine + H2O → Hydrogen sulfide + Ammonium + Pyruvate  (cytosol)
   Genes: WP_068504367.1

3. Cysteine synthase (CYSS), EC 2.5.1.65
   O-Acetyl-L-serine + Hydrogen sulfide → Acetate + L-Cysteine + H+  (cytosol)
   Genes: WP_068500228.1 or WP_068500443.1 or WP_068504251.1

4. Cysteine desulfurase (CYSDSF)
   L-Cysteine → L-Alanine + Sulfur  (cytosol)
   Genes: WP_068499823.1

5. Sulfate adenyltransferase (SADT2), EC 2.7.7.4
   ATP + GTP + H2O + Sulfate → Adenosine 5'-phosphosulfate + GDP + Phosphate + Diphosphate  (cytosol)
   Genes: WP_068497538.1 or (WP_068499647.1 and WP_068502429.1)

6. Adenylyl-sulfate kinase (ADSK), EC 2.7.1.25
   Adenosine 5'-phosphosulfate + ATP → ADP + H+ + 3'-Phosphoadenylyl sulfate  (cytosol)
   Genes: WP_068498089.1 or WP_082910821.1

7. Phosphoadenylyl-sulfate reductase (thioredoxin) (PAPSR), EC 1.8.4.8
   3'-Phosphoadenylyl sulfate + Reduced thioredoxin → 2 H+ + Adenosine 3',5'-bisphosphate + Sulfite + Oxidized thioredoxin  (cytosol)
   Genes: WP_068496395.1 or WP_082910628.1

8. 3',5'-bisphosphate nucleotidase (BPNT), EC 3.1.3.7
   H2O + Adenosine 3',5'-bisphosphate → AMP + Phosphate  (cytosol)
   Genes: WP_068497303.1 or WP_068502324.1

9. Phosphoadenylyl-sulfate reductase (glutaredoxin) (PAPSR2), EC 1.8.4.8
   Glutaredoxin (reduced) + 3'-Phosphoadenylyl sulfate → Glutaredoxin (oxidized) + 2 H+ + Adenosine 3',5'-bisphosphate + Sulfite  (cytosol)
   Genes: WP_068503252.1

10. Serine O-acetyltransferase (SERAT), EC 2.3.1.30
   Acetyl-CoA + L-Serine ⇌ O-Acetyl-L-serine + CoA  (cytosol)
   Genes: WP_068499829.1

11. O-acetyl-L-serine sulfhydrylase (SLCYSS), EC 2.5.1.47
   O-Acetyl-L-serine + Thiosulfate → Acetate + S-Sulfo-L-cysteine  (cytosol)
   Genes: WP_068498486.1

Genes: WP_068498089.1, WP_082910821.1, WP_068497368.1, WP_068499628.1, WP_068499823.1, WP_068497303.1, WP_068502324.1, WP_068504367.1, WP_068500228.1, WP_068500443.1, WP_068504251.1, WP_068496395.1, WP_082910628.1, WP_068503252.1, WP_068497538.1, WP_068499647.1, WP_068502429.1, WP_068499829.1, WP_068498486.1